# alpha-Linolenic acid metabolism - Vreelandella piezotolerans
KEGG pathway hpiz00592
Organism: Vreelandella piezotolerans (Prokaryotes > Bacteria > other Gammaproteobacteria > Vreelandella)
Genes are placed on KEGG's reference pathway by orthology. The organism may not use every step.
Class: Metabolism > Lipid metabolism

[Reactions]
  3-Oxo-OPC8-CoA => OPC6-CoA. OPC6-CoA + Acetyl-CoA <=> CoA + 3-Oxo-OPC8-CoA (R07891, EC 2.3.1.16). Catalysed by acetyl-CoA acyltransferase: fadA (GYM47_06615).
  3-Oxo-OPC6-CoA => OPC4-CoA. OPC4-CoA + Acetyl-CoA <=> CoA + 3-Oxo-OPC6-CoA (R07895, EC 2.3.1.16). Catalysed by acetyl-CoA acyltransferase: fadA.
  3-Oxo-OPC4-CoA => (+)-7-Isojasmonic acid CoA. (+)-7-Isojasmonic acid CoA + Acetyl-CoA <=> CoA + 3-Oxo-OPC4-CoA (R07899, EC 2.3.1.16). Catalysed by acetyl-CoA acyltransferase: fadA.
  Phosphatidylcholine => (9Z,12Z,15Z)-Octadecatrienoic acid. Phosphatidylcholine + H2O <=> 1-Acyl-sn-glycero-3-phosphocholine + (9Z,12Z,15Z)-Octadecatrienoic acid (R07859, EC 3.1.1.4). Catalysed by phospholipase A1/A2: GYM47_06020.
  Phosphatidylcholine => (9Z,12Z,15Z)-Octadecatrienoic acid. Phosphatidylcholine + H2O <=> 2-Acyl-sn-glycero-3-phosphocholine + (9Z,12Z,15Z)-Octadecatrienoic acid (R07860, EC 3.1.1.32). Catalysed by phospholipase A1/A2: GYM47_06020.
